Organism: Mycolicibacterium llatzerense. Proteins placed by automatic annotation (unreviewed entries).

Sub-pathway: (R)-pantoate from 3-methyl-2-oxobutanoate
Step 1 of 2: 3-methyl-2-oxobutanoate hydroxymethyltransferase (EC 2.1.2.11). Genes: panB (TL10_16820, A0A0D1JT57)
  (6R)-5,10-methylene-5,6,7,8-tetrahydrofolate + 3-methyl-2-oxobutanoate + H2O = 2-dehydropantoate + (6S)-5,6,7,8-tetrahydrofolate [RHEA:11824]
Step 2 of 2: 2-dehydropantoate 2-reductase (EC 1.1.1.169). Genes: TL10_23240 (A0A0D1JQ29)
  (R)-pantoate + NADP(+) = 2-dehydropantoate + NADPH + H(+) [RHEA:16233]

Sub-pathway: beta-alanine from L-aspartate
Step 1 of 1: aspartate 1-decarboxylase (EC 4.1.1.11). Genes: panD (TL10_26200, A0A0D1JNF7)
  L-aspartate + H(+) = beta-alanine + CO2 [RHEA:19497]

Sub-pathway: (R)-pantothenate from (R)-pantoate and beta-alanine
Step 1 of 1: pantoate--beta-alanine ligase (AMP-forming) (EC 6.3.2.1). Genes: panC (TL10_26195, A0A0D1IXS9)
  (R)-pantoate + beta-alanine + ATP = (R)-pantothenate + AMP + diphosphate + H(+) [RHEA:10912]

Pathway: (R)-pantothenate biosynthesis (cofactor biosynthesis) in Mycolicibacterium llatzerense.
